Vesicle trafficking > post-Golgi trafficking > clathrin coated vesicle (CCV) machinery > TPLATE cargo co-adaptor complex > component TASH3
Coffea canephora, MapMan bin assignment (PLAZA 5.0)

Identifier: 22.3.1.7.5
Parent bin: Vesicle trafficking > post-Golgi trafficking > clathrin coated vesicle (CCV) machinery > TPLATE cargo co-adaptor complex

Genes assigned to this bin (1):
- Cc06_g23760
